# Protein biosynthesis > ribosome biogenesis > rRNA biosynthesis > post-transcriptional rRNA modification > methylation > C/D small nucleolar ribonucleoprotein (snoRNP) rRNA methylation complex > snoRNP scaffold component Nop56

Organism: Elaeis guineensis
Source: MapMan bin assignment (PLAZA 5.0)

Genes assigned to this bin (2):
- p5.00_sc00032_p0121
- p5.00_sc00172_p0017

Identifier: 17.1.1.2.1.5.2
Parent bin: Protein biosynthesis > ribosome biogenesis > rRNA biosynthesis > post-transcriptional rRNA modification > methylation > C/D small nucleolar ribonucleoprotein (snoRNP) rRNA methylation complex
